Coenzyme metabolism > phylloquinone biosynthesis > 1,4-dihydroxy-2-naphtoate-phytyltransferase (MenA/ABC4)
Acer truncatum, MapMan bin assignment (PLAZA 5.0)

Identifier: 7.14.7
Parent bin: Coenzyme metabolism > phylloquinone biosynthesis

Genes assigned to this bin (1):
- Atru.chr6.1184
